Cysteine degradation

Organism: Chondrus crispus
Source: Plant Reactome R-CCR-1119612; GO: L-cysteine catabolic process (GO:0019448)

Inferred computationally, by protein orthology, from the curated rice pathway; names of forms and residue numbers follow that pathway's proteins.

Part of: Amino acid catabolism

Steps (the source gives no order):

Reaction 1: Conversion of L-Cys to L-Ala
a protein L-cysteine + L-Cys → L-Ala + a protein-S-sulfanylcysteine
Location: mitochondrial matrix
Catalyst: CHC_T00009510001, cysteine desulfurase activity (EC 2.8.1.7)
Where:
  L-Cys = L-cysteine zwitterion
  L-Ala = L-alanine zwitterion

Reaction 2: Conversion of sulfite to sulfate
H2O + sulfite(2-) + O2 → H2O2 + SO4(2-)
Location: mitochondrial matrix
Catalyst: CHC_T00008628001, sulfite oxidase activity (EC 1.8.3.1)
Where:
  SO4(2-) = sulfate

Reaction 3: Conversion of 3-mercaptopyruvate to pyruvate
3MPYR + HCN → HSCN + PYR
Location: mitochondrial matrix
Catalyst: CHC_T00008822001 [cytosol], 3-mercaptopyruvate sulfurtransferase activity (EC 2.8.1.2)
Where:
  3MPYR = 3-mercaptopyruvate
  HCN = hydrogen cyanide
  HSCN = thiocyanate
  PYR = pyruvate

Participating genes (3): CHC_T00008628001, CHC_T00008822001, CHC_T00009510001